A KEGG organism pathway
Organism: Metapseudomonas resinovorans (Prokaryotes > Bacteria > other Gammaproteobacteria > Metapseudomonas)
Derived from the reference map by orthology, which does not show that the pathway is active here.

Reaction sequence 1
1. L-Aspartate => Iminoaspartate. L-Aspartate + Oxygen <=> Iminoaspartate + Hydrogen peroxide (R00481, EC 1.4.3.16). Catalysed by L-aspartate oxidase: nadB (PCA10_42720). Alternatively: L-Aspartate + NAD+ <=> Iminoaspartate + NADH + H+ (R07410, EC 1.4.1.21). Catalysed by aspartate dehydrogenase: nadX (PCA10_15620). Alternatively: L-Aspartate + NADP+ <=> Iminoaspartate + NADPH + H+ (R07407, EC 1.4.1.21). Catalysed by aspartate dehydrogenase: nadX.
2. Iminoaspartate => Quinolinate. Quinolinate + 2 H2O + Orthophosphate <=> Iminoaspartate + Glycerone phosphate (R04292, EC 2.5.1.72). Catalysed by quinolinate synthase: nadA (PCA10_44150).
3. Quinolinate => Nicotinate D-ribonucleotide. Nicotinate D-ribonucleotide + Diphosphate + CO2 <=> Quinolinate + 5-Phospho-alpha-D-ribose 1-diphosphate (R03348, EC 2.4.2.19). Catalysed by nicotinate-nucleotide pyrophosphorylase (carboxylating): nadC (PCA10_09660).
4. Nicotinate D-ribonucleotide <=> Deamino-NAD+. ATP + Nicotinate D-ribonucleotide <=> Diphosphate + Deamino-NAD+ (R03005, EC 2.7.7.18). Catalysed by nicotinate-nucleotide adenylyltransferase: nadD (PCA10_07940).
5. Deamino-NAD+ => NAD+. ATP + Deamino-NAD+ + Ammonia <=> AMP + Diphosphate + NAD+ (R00189, EC 6.3.1.5). Catalysed by NAD+ synthase: nadE (PCA10_15810). Alternatively: ATP + Deamino-NAD+ + L-Glutamine + H2O <=> AMP + Diphosphate + NAD+ + L-Glutamate (R00257, EC 6.3.5.1). Catalysed by NAD+ synthase (glutamine-hydrolysing): PCA10_09450.

Further reactions
  Succinate semialdehyde => Succinate. Succinate semialdehyde + NAD+ + H2O <=> Succinate + NADH + H+ (R00713, EC 1.2.1.16, 1.2.1.24). Catalysed by succinate-semialdehyde dehydrogenase / glutarate-semialdehyde dehydrogenase: PCA10_01240, PCA10_49680; succinate-semialdehyde dehydrogenase: PCA10_31120.
  Succinate semialdehyde => Succinate. Succinate semialdehyde + NADP+ + H2O <=> Succinate + NADPH + H+ (R00714, EC 1.2.1.16, 1.2.1.79). Catalysed by succinate-semialdehyde dehydrogenase / glutarate-semialdehyde dehydrogenase: PCA10_01240, PCA10_49680; succinate-semialdehyde dehydrogenase: PCA10_31120.
  Nicotinate D-ribonucleotide <=> Nicotinate. Nicotinate D-ribonucleotide + Diphosphate + ADP + Orthophosphate <=> Nicotinate + 5-Phospho-alpha-D-ribose 1-diphosphate + ATP + H2O + H+ (R01724, EC 6.3.4.21). Catalysed by nicotinate phosphoribosyltransferase: pncB (PCA10_15820).
  Nicotinate D-ribonucleotide => Nicotinate D-ribonucleoside. Nicotinate D-ribonucleotide + H2O <=> Nicotinate D-ribonucleoside + Orthophosphate (R03346, EC 3.1.3.5). Catalysed by 5'-nucleotidase: PCA10_32920; 5'/3'-nucleotidase: PCA10_12300, surE (PCA10_45060).
  Deamino-NAD+ => Nicotinate D-ribonucleotide. Deamino-NAD+ + H2O <=> AMP + Nicotinate D-ribonucleotide (R03004, EC 3.6.1.22, 3.6.1.9). Catalysed by NAD+ diphosphatase: nudC (PCA10_36650); nucleoside triphosphate diphosphatase: mazG (PCA10_44570).
  NAD+ => Nicotinamide D-ribonucleotide. NAD+ + H2O <=> AMP + Nicotinamide D-ribonucleotide (R00103, EC 3.6.1.22, 3.6.1.9). Catalysed by NAD+ diphosphatase: nudC; nucleoside triphosphate diphosphatase: mazG.
  Nicotinamide D-ribonucleotide <=> NAD+. ATP + Nicotinamide D-ribonucleotide <=> Diphosphate + NAD+ (R00137, EC 2.7.7.18). Catalysed by nicotinate-nucleotide adenylyltransferase: nadD.
  NAD+ => NADP+. ATP + NAD+ <=> ADP + NADP+ (R00104, EC 2.7.1.23). Catalysed by NAD+ kinase: ppnK (PCA10_20400).
  NAD+ <=> NADP+. NADPH + NAD+ <=> NADP+ + NADH (R00112, EC 1.6.1.1). Catalysed by NAD(P) transhydrogenase: sthA (PCA10_21350).
  NAD+ => Nicotinamide. NAD+ + Histone N6-acetyl-L-lysine + H2O <=> Nicotinamide + Histone-L-lysine + O-Acetyl-ADP-ribose + H+ (R10633, EC 2.3.1.286). Catalysed by NAD-dependent protein deacetylase/lipoamidase: cobB (PCA10_18160).
  NAD+ => Nicotinamide. NAD+ + Protein N6-acetyl-L-lysine + H2O <=> Nicotinamide + Protein lysine + O-Acetyl-ADP-ribose + H+ (R10634, EC 2.3.1.286). Catalysed by NAD-dependent protein deacetylase/lipoamidase: cobB.
  NAD+ <=> NADP+. NADPH + NAD+ + H+ <=> NADP+ + NADH + H+ (R13176, EC 7.1.1.1). Catalysed by proton-translocating NAD(P)+ transhydrogenase subunit alpha: pntAB (PCA10_01130), pntAA (PCA10_01140); proton-translocating NAD(P)+ transhydrogenase subunit beta: pntB (PCA10_01120).
  Nicotinamide D-ribonucleotide => Nicotinate D-ribonucleotide. Nicotinamide D-ribonucleotide + H2O <=> Nicotinate D-ribonucleotide + Ammonia (R02322, EC 3.5.1.42). Catalysed by nicotinamide-nucleotide amidase: PCA10_44990.
  Nicotinamide D-ribonucleotide => Nicotinamide-beta-riboside. Nicotinamide D-ribonucleotide + H2O <=> Nicotinamide-beta-riboside + Orthophosphate (R02323, EC 3.1.3.5). Catalysed by 5'-nucleotidase: PCA10_32920; 5'/3'-nucleotidase: PCA10_12300, surE.

Compounds on the reference map, across all species
NAD+; NADP+; Pyruvate; Succinate; L-Aspartate; Glycerone phosphate; Fumarate; Nicotinamide; Propanoate; Succinate semialdehyde; Nicotinate; 4-Aminobutanoate; Nicotinamide D-ribonucleotide; Nicotine; Deamino-NAD+; 2,3-Dimethylmaleate; 6-Hydroxynicotinate; (S)-6-Hydroxynicotine; 2,5-Dihydroxypyridine; Nicotinate D-ribonucleotide; 6-Hydroxypseudooxynicotine; Maleic acid; Maleamate; Methylitaconate; 1-Methylnicotinamide; 2-Methyleneglutarate; (R)-6-Hydroxynicotine; 2,6-Dihydroxypyridine; Nicotinamide-beta-riboside; 2,3,6-Trihydroxypyridine; (2R,3S)-2,3-Dimethylmalate; Quinolinate; 6-Oxo-1,4,5,6-tetrahydronicotinate; Nicotinurate; Iminoaspartate; Nicotinate D-ribonucleoside; N1-Methyl-2-pyridone-5-carboxamide; N1-Methyl-4-pyridone-5-carboxamide; 1-Methylpyrrolinium; 2,6-Dihydroxynicotinate; 2,6-Dihydroxypseudooxynicotine; 4-Methylaminobutyrate; 2,6-Dihydroxy-N-methylmyosmine; Blue pigment; 2-Formylglutarate; (R)-Nicotine; (S)-2-(Hydroxymethyl)glutarate; N-Formylmaleamic acid; 4-Oxo-1-(3-pyridyl)-1-butanone; 3-Succinoylpyridine; 6-Hydroxy-3-succinoylpyridine; Pseudooxynicotine; 3,3'-Bipyridine-2,2',5,5',6,6'-hexol; 5-(N-Methyl-4,5-dihydro-1H-pyrrol-2-yl)pyridin-2-ol; N-Methylmyosmine

The pathway described above: Nicotinate and nicotinamide metabolism - Metapseudomonas resinovorans
KEGG pathway pre00760
Class: Metabolism > Metabolism of cofactors and vitamins

Modules complete in this genome
  NAD biosynthesis, aspartate => quinolinate => NAD (M00115)

Related pathways
  Citrate cycle (TCA cycle); Alanine, aspartate and glutamate metabolism; Tryptophan metabolism; Pyruvate metabolism; C5-Branched dibasic acid metabolism
